Pfreii (Penicillium-GEMs): superpathway of purines degradation in plants
Organism: Penicillium freii
4 reactions and 4 genes.
The model file names no subsystems; reactions are grouped by the subsystem or pathway that their identifiers have in BiGG, VMH, KEGG or MetaCyc, so a group may be only a fragment of its pathway.

1. no name ENZRXN-17019
   GMP + H2O → guanosine + phosphate (Pi_CCO-CYTOSOL)
   Genes: KUM62307.1 or KUM62308.1

2. no name ENZRXN-3328
   urate + H2O + oxygen (OXYGEN-MOLECULE_CCO-CYTOSOL) → 5-hydroxyisourate + hydrogen peroxide
   Genes: KUM57033.1

3. no name ENZRXN-17047
   AMP + H+ (PROTON_CCO-CYTOSOL) + H2O → ammonium (AMMONIUM_CCO-CYTOSOL) + IMP
   Genes: KUM61163.1

4. no name ENZRXN66-18857
   H2O + XMP → phosphate (Pi_CCO-CYTOSOL) + xanthosine
   Genes: KUM62307.1 or KUM62308.1

Genes: KUM62307.1, KUM62308.1, KUM57033.1, KUM61163.1